# Solute transport > carrier-mediated transport > MFS superfamily > iron-regulated metal cation transporter (FPN)

Organism: Helianthus annuus
Source: MapMan bin assignment (PLAZA 5.0)

Genes assigned to this bin (4):
- HanXRQChr15g0463391
- HanXRQChr15g0486571
- HanXRQChr09g0258701
- HanXRQChr10g0287841

Identifier: 24.2.2.13
Parent bin: Solute transport > carrier-mediated transport > MFS superfamily
